GDP-alpha-D-mannose biosynthesis in Leishmania enriettii

Class: Nucleotide-sugar biosynthesis. Proteins placed by automatic annotation (unreviewed entries).

Sub-pathway: alpha-D-mannose 1-phosphate from D-fructose 6-phosphate
Step 1 of 2: mannose-6-phosphate isomerase (EC 5.3.1.8). Genes: CUR178_02280 (A0A836GWA4)
  D-mannose 6-phosphate = D-fructose 6-phosphate [RHEA:12356]
Step 2 of 2: phosphomannomutase (EC 5.4.2.8). Genes: CUR178_00201 (A0A836G0L6)
  alpha-D-mannose 1-phosphate = D-mannose 6-phosphate [RHEA:11140]

Not placed at a step:
Other members. Genes: CUR178_05372 (A0A836GTK0)
